Cell wall biosynthesis in Proteus vulgaris MGYG HGUT 02516
Subsystem of AGORA2 Proteus vulgaris MGYG HGUT 02516, a genome-scale metabolic model of Proteus vulgaris MGYG HGUT 02516, version 2.01. It holds 32 reactions and 16 genes.
Reactions are grouped by the subsystem they have in other AGORA2 strains.

reaction | equation | compartment | EC | gene rule | PMID
G1PACT: glucosamine-1-phosphate N-acetyltransferase | Acetyl-CoA + D-Glucosamine 1-phosphate -> N-Acetyl-D-glucosamine 1-phosphate + CoA + H+ | cytoplasm | 2.3.1.157 | Proteus_vulgaris_MGYG_HGUT_02516__.RAST.CDS.2973 and Proteus_vulgaris_MGYG_HGUT_02516__.RAST.CDS.2973 | -
GLNSP1: glutamine synthetase (uaaAgld) | ATP + Ammonium + Undecaprenyl-diphospho-N-acetylmuramoyl-(N-acetylglucosamine)-L-alanyl-D-glutamyl-L-lysyl-D-alanyl-D-alanine -> ADP + H+ + phosphate + Undecaprenyl-diphospho-N-acetylmuramoyl-(N-acetylglucosamine)-L-alanyl-D-glutaminyl-L-lysyl-D-alanyl-D-alanine | cytoplasm | 6.3.1.2 | Proteus_vulgaris_MGYG_HGUT_02516__.RAST.CDS.2794 | -
HDG3PACT: Hexadecanoyl(palmitoyl)-glycerol-3-phosphate O-acyltransferase | Glycerol 3-phosphate + fa6coa,Iso-C16:0 CoA Isohexadecanoyl-CoA <-> 1-hexadecanoyl-sn-glycerol 3-phosphate + CoA | cytoplasm | - | Proteus_vulgaris_MGYG_HGUT_02516__.RAST.CDS.2692 or (Proteus_vulgaris_MGYG_HGUT_02516__.RAST.CDS.1165 and Proteus_vulgaris_MGYG_HGUT_02516__.RAST.CDS.2448) | -
PGAMT: phosphoglucosamine mutase | D-Glucosamine 1-phosphate <-> D-Glucosamine 6-phosphate | cytoplasm | 5.4.2.10 | Proteus_vulgaris_MGYG_HGUT_02516__.RAST.CDS.3215 | -
SGAT: Stearoyl-glycerol-3-phosphate O-acyltransferase | Glycerol 3-phosphate + Stearoyl-CoA (n-C18:0CoA) -> 1-octadecanoyl-sn-glycerol 3-phosphate + CoA | cytoplasm | - | Proteus_vulgaris_MGYG_HGUT_02516__.RAST.CDS.2692 or (Proteus_vulgaris_MGYG_HGUT_02516__.RAST.CDS.1165 and Proteus_vulgaris_MGYG_HGUT_02516__.RAST.CDS.2448) | -
TDG3PACT: Tetradecanoyl-CoA(myristoyl)-glycerol-3-phosphate O-acyltransferase | Glycerol 3-phosphate + Tetradecanoyl-CoA (n-C14:0CoA) <-> 1-tetradecanoyl-sn-glycerol 3-phosphate + CoA | cytoplasm | - | Proteus_vulgaris_MGYG_HGUT_02516__.RAST.CDS.2692 or (Proteus_vulgaris_MGYG_HGUT_02516__.RAST.CDS.2448 and Proteus_vulgaris_MGYG_HGUT_02516__.RAST.CDS.1165) | -
TDPADGAT: dTDP-4-amino-4,6-dideoxy-D-glucose acetyltransferase | Acetyl-CoA + dTDP-4-amino-4,6-dideoxy-D-galactose -> CoA + dTDP-4-acetamido-4,6-dideoxy-D-galactose + H+ | cytoplasm | 2.3.1.210 | Proteus_vulgaris_MGYG_HGUT_02516__.RAST.CDS.3310 | -
TDPDRE: DTDP-4-Dehydrorhamnose 3, 5-Epimerase | dTDP-4-dehydro-6-deoxy-alpha-D-glucose(2-) -> dTDP-4-dehydro-6-deoxy-L-mannose(2-) | cytoplasm | 5.1.3.13 | - | -
TECA5S140: myristoyl-lipoteichoic acid synthesis (n=24), linked, N-acetylglucosamine substituted | Myristoyllipoteichoic acid (n=24), linked, unsubstituted + 24 UDP-N-acetyl-alpha-D-glucosamine(2-) <-> 24 H+ + Myristoyllipoteichoic acid (n=24), linked, N-acetyl-D-glucosamine + 24 UDP | cytoplasm | 2.7.8.- | Proteus_vulgaris_MGYG_HGUT_02516__.RAST.CDS.3316 | -
TECA5S160: palmitoyl-lipoteichoic acid synthesis (n=24), linked, N-acetylglucosamine substituted | Palmitoyllipoteichoic acid (n=24), linked, unsubstituted + 24 UDP-N-acetyl-alpha-D-glucosamine(2-) <-> 24 H+ + Palmitoyllipoteichoic acid (n=24), linked, N-acetyl-D-glucosamine + 24 UDP | cytoplasm | 2.7.8.- | Proteus_vulgaris_MGYG_HGUT_02516__.RAST.CDS.3316 | -
TECA5S180: stearoyl-lipoteichoic acid synthesis (n=24), linked, N-acetylglucosamine substituted | Stearoyllipoteichoic acid (n=24), linked, unsubstituted + 24 UDP-N-acetyl-alpha-D-glucosamine(2-) <-> 24 H+ + Stearoyllipoteichoic acid (n=24), linked, N-acetyl-D-glucosamine + 24 UDP | cytoplasm | 2.7.8.- | Proteus_vulgaris_MGYG_HGUT_02516__.RAST.CDS.3316 | -
TECA5SAI15: anteisopentadecanoyl-lipoteichoic acid synthesis (n=24), linked, N-acetylglucosamine substituted | Anteisopentadecanoyllipoteichoic acid (n=24), linked, unsubstituted + 24 UDP-N-acetyl-alpha-D-glucosamine(2-) <-> Anteisopentadecanoyllipoteichoic acid (n=24), linked, N-acetyl-D-glucosamine + 24 H+ + 24 UDP | cytoplasm | 2.7.8.- | Proteus_vulgaris_MGYG_HGUT_02516__.RAST.CDS.3316 | -
TECA5SAI17: anteisoheptadecanoyl-lipoteichoic acid synthesis (n=24), linked, N-acetylglucosamine substituted | Anteisoheptadecanoyllipoteichoic acid (n=24), linked, unsubstituted + 24 UDP-N-acetyl-alpha-D-glucosamine(2-) <-> Anteisoheptadecanoyllipoteichoic acid (n=24), linked, N-acetyl-D-glucosamine + 24 H+ + 24 UDP | cytoplasm | 2.7.8.- | Proteus_vulgaris_MGYG_HGUT_02516__.RAST.CDS.3316 | -
TECA5SI14: isotetradecanoyl-lipoteichoic acid synthesis (n=24), linked, N-acetylglucosamine substituted | Isotetradecanoyllipoteichoic acid (n=24), linked, unsubstituted + 24 UDP-N-acetyl-alpha-D-glucosamine(2-) <-> 24 H+ + Isotetradecanoyllipoteichoic acid (n=24), linked, N-acetyl-D-glucosamine + 24 UDP | cytoplasm | 2.7.8.- | Proteus_vulgaris_MGYG_HGUT_02516__.RAST.CDS.3316 | -
TECA5SI15: isopentadecanoyl-lipoteichoic acid synthesis (n=24), linked, N-acetylglucosamine substituted | Isopentadecanoyllipoteichoic acid (n=24), linked, unsubstituted + 24 UDP-N-acetyl-alpha-D-glucosamine(2-) <-> 24 H+ + Isopentadecanoyllipoteichoic acid (n=24), linked, N-acetyl-D-glucosamine + 24 UDP | cytoplasm | 2.7.8.- | Proteus_vulgaris_MGYG_HGUT_02516__.RAST.CDS.3316 | -
TECA5SI16: isohexadecanoyl-lipoteichoic acid synthesis (n=24), linked, N-acetylglucosamine substituted | Isohexadecanoyllipoteichoic acid (n=24), linked, unsubstituted + 24 UDP-N-acetyl-alpha-D-glucosamine(2-) <-> 24 H+ + Isohexadecanoyllipoteichoic acid (n=24), linked, N-acetyl-D-glucosamine + 24 UDP | cytoplasm | 2.7.8.- | Proteus_vulgaris_MGYG_HGUT_02516__.RAST.CDS.3316 | -
TECA5SI17: isoheptadecanoyl-lipoteichoic acid synthesis (n=24), linked, N-acetylglucosamine substituted | Isoheptadecanoyllipoteichoic acid (n=24), linked, unsubstituted + 24 UDP-N-acetyl-alpha-D-glucosamine(2-) <-> 24 H+ + Isoheptadecanoyllipoteichoic acid (n=24), linked, N-acetyl-D-glucosamine + 24 UDP | cytoplasm | 2.7.8.- | Proteus_vulgaris_MGYG_HGUT_02516__.RAST.CDS.3316 | -
UAPGR: UDP-N-acetylenolpyruvoylglucosamine reductase | H+ + NADPH + UDP-N-acetyl-3-O-(1-carboxyvinyl)-D-glucosamine -> NADP+ + UDP-N-acetylmuramate | cytoplasm | 1.1.1.158 | - | -
UAMAS: UDP-N-acetylmuramoyl-L-alanine synthetase | L-alanine + ATP + UDP-N-acetylmuramate -> ADP + H+ + phosphate + UDP-N-acetylmuramoyl-L-alanine | cytoplasm | 6.3.2.8 | Proteus_vulgaris_MGYG_HGUT_02516__.RAST.CDS.1676 | -
UAMAGS: UDP-N-acetylmuramoyl-L-alanyl-D-glutamate synthetase | ATP + D-Glutamate + UDP-N-acetylmuramoyl-L-alanine -> ADP + H+ + phosphate + UDP-N-acetylmuramoyl-L-alanyl-D-glutamate | cytoplasm | 6.3.2.9 | Proteus_vulgaris_MGYG_HGUT_02516__.RAST.CDS.1679 | -
UAAGDS: UDP-N-acetylmuramoyl-L-alanyl-D-glutamyl-meso-2,6-diaminopimelate synthetase | meso-2,6-Diaminoheptanedioate + ATP + UDP-N-acetylmuramoyl-L-alanyl-D-glutamate -> ADP + H+ + phosphate + UDP-N-acetylmuramoyl-L-alanyl-D-gamma-glutamyl-meso-2,6-diaminopimelate | cytoplasm | 6.3.2.13 | Proteus_vulgaris_MGYG_HGUT_02516__.RAST.CDS.1682 | -
UGMDDS: UDP-N-acetylmuramoyl-L-alanyl-D-glutamyl-meso-2,6-diaminopimeloyl-D-alanyl-D-alanine synthetase | D-Alanyl-D-alanine + ATP + UDP-N-acetylmuramoyl-L-alanyl-D-gamma-glutamyl-meso-2,6-diaminopimelate -> ADP + H+ + phosphate + UDP-N-acetylmuramoyl-L-alanyl-D-glutamyl-meso-2,6-diaminopimeloyl-D-alanyl-D-alanine | cytoplasm | 6.3.2.15 | - | -
PAPPT3: phospho-N-acetylmuramoyl-pentapeptide-transferase (meso-2,6-diaminopimelate) | Undecaprenyl phosphate + UDP-N-acetylmuramoyl-L-alanyl-D-glutamyl-meso-2,6-diaminopimeloyl-D-alanyl-D-alanine -> Undecaprenyl-diphospho-N-acetylmuramoyl-L-alanyl-D-glutamyl-meso-2,6-diaminopimeloyl-D-alanyl-D-alanine + UMP | cytoplasm | 2.7.8.13 | Proteus_vulgaris_MGYG_HGUT_02516__.RAST.CDS.1680 | -
UAGPT3: UDP-N-acetylglucosamine-N-acetylmuramyl-(pentapeptide)pyrophosphoryl-undecaprenol N-acetylglucosamine transferase | UDP-N-acetyl-alpha-D-glucosamine(2-) + Undecaprenyl-diphospho-N-acetylmuramoyl-L-alanyl-D-glutamyl-meso-2,6-diaminopimeloyl-D-alanyl-D-alanine -> H+ + Undecaprenyl-diphospho-N-acetylmuramoyl-(N-acetylglucosamine)-L-ala-D-glu-meso-2,6-diaminopimeloyl-D-ala-D-ala + UDP | cytoplasm | 2.4.1.227 | Proteus_vulgaris_MGYG_HGUT_02516__.RAST.CDS.1677 | -
GLNSP3: glutamine synthetase (uaagmda) | ATP + Ammonium + Undecaprenyl-diphospho-N-acetylmuramoyl-(N-acetylglucosamine)-L-ala-D-glu-meso-2,6-diaminopimeloyl-D-ala-D-ala -> ADP + H+ + phosphate + Undecaprenyl-diphospho-N-acetylmuramoyl-(N-acetylglucosamine)-L-alanyl-D-glutaminyl-meso-2,6-diaminopimeloyl-D-alanyl-D-alanine | cytoplasm | 6.3.1.2 | Proteus_vulgaris_MGYG_HGUT_02516__.RAST.CDS.2794 | -
PEPGLY: Peptidoglycan subunit synthesis | Peptidoglycan polymer (n-1 subunits) + H+ + Undecaprenyl-diphospho-N-acetylmuramoyl-(N-acetylglucosamine)-L-ala-D-glu-meso-2,6-diaminopimeloyl-D-ala-D-ala -> Peptidoglycan polymer (n subunits) + CO2 + Undecaprenyl diphosphate | cytoplasm | - | Proteus_vulgaris_MGYG_HGUT_02516__.RAST.CDS.2932 or Proteus_vulgaris_MGYG_HGUT_02516__.RAST.CDS.2261 | -
UDCPDP: undecaprenyl-diphosphatase | H2O + Undecaprenyl diphosphate -> H+ + phosphate + Undecaprenyl phosphate | cytoplasm | 3.6.1.27 | - | -
ACGAMT: UDP-N-acetylglucosamine:undecaprenylphosphate N-acetylglucosamine -1-phosphate transferase | UDP-N-acetyl-alpha-D-glucosamine(2-) + Undecaprenyl phosphate -> UMP + Undecaprenyl diphospho N-acetyl-glucosamine | cytoplasm | 2.7.8.33 | Proteus_vulgaris_MGYG_HGUT_02516__.RAST.CDS.3316 | -
PAPPT2: phospho-N-acetylmuramoyl-pentapeptide-transferase (gamma-glutamate) | UDP-N-acetylmuramoyl-L-alanyl-gamma-D-glutamyl-L-lysyl-D-alanyl-D-alanine + Undecaprenyl phosphate -> Undecaprenyl-diphospho-N-acetylmuramoyl-L-alanyl-gamma-D-glutamyl-L-lysyl-D-alanyl-D-alanine + UMP | cytoplasm | 2.7.8.13 | Proteus_vulgaris_MGYG_HGUT_02516__.RAST.CDS.1680 | -
UAGPT2: UDP-N-acetylglucosamine-N-acetylmuramyl-(pentapeptide)pyrophosphoryl-undecaprenol N-acetylglucosamine transferase | Undecaprenyl-diphospho-N-acetylmuramoyl-L-alanyl-gamma-D-glutamyl-L-lysyl-D-alanyl-D-alanine + UDP-N-acetyl-alpha-D-glucosamine(2-) -> H+ + Undecaprenyl-diphospho-N-acetylmuramoyl-(N-acetylglucosamine)-L-alanyl-gamma-D-glutamyl-L-lysyl-D-alanyl-D-alanine + UDP | cytoplasm | 2.4.1.227 | Proteus_vulgaris_MGYG_HGUT_02516__.RAST.CDS.1677 | -
GLNSP2: glutamine synthetase (uaaGgla) | ATP + Ammonium + Undecaprenyl-diphospho-N-acetylmuramoyl-(N-acetylglucosamine)-L-alanyl-gamma-D-glutamyl-L-lysyl-D-alanyl-D-alanine -> ADP + H+ + phosphate + Undecaprenyl-diphospho-N-acetylmuramoyl-(N-acetylglucosamine)-L-alanyl-D-isoglutaminyl-L-lysyl-D-alanyl-D-alanine | cytoplasm | 6.3.1.2 | Proteus_vulgaris_MGYG_HGUT_02516__.RAST.CDS.2794 | -
UDCPDPS: Undecaprenyl diphosphate synthase | Farnesyl diphosphate + 8 Isopentenyl diphosphate -> 8 Diphosphate + Undecaprenyl diphosphate | cytoplasm | 2.5.1.31 | Proteus_vulgaris_MGYG_HGUT_02516__.RAST.CDS.2366 | -